Cell cycle > interphase > DNA replication > telomere replication > telomerase ribonucleoprotein complex
Arabidopsis thaliana, MapMan bin assignment (Mercator4 X4, Ensembl Plants 39)

Identifier: 13.2.2.5.1
Parent bin: Cell cycle > interphase > DNA replication > telomere replication
Child terms with annotated genes: Cell cycle > interphase > DNA replication > telomere replication > telomerase ribonucleoprotein complex > TERT reverse transcriptase protein component (1); Cell cycle > interphase > DNA replication > telomere replication > telomerase ribonucleoprotein complex > POT associated factor (3)

Cell cycle > interphase > DNA replication > telomere replication > telomerase ribonucleoprotein complex > TERT reverse transcriptase protein component (1):
TERT

Cell cycle > interphase > DNA replication > telomere replication > telomerase ribonucleoprotein complex > POT associated factor (3):
- AtPOT1b (Nucleic acid-binding, OB-fold-like protein)
- AT2G04395 (Nucleic acid-binding, OB-fold-like protein)
- AtPOT1a (Nucleic acid-binding, OB-fold-like protein)
